Organism: Lupinus angustifolius

Inferred computationally, by protein orthology, from the curated rice pathway; names of forms and residue numbers follow that pathway's proteins.

Steps, following the curated links (steps without a link are placed after those that make their inputs):

Step 1: Glycine hydroxymethyltransferase II
Reaction: 5,10-methylene-THF + Gly + H2O -> L-Ser + THF
Compartment: cytosol
Where:
  5,10-methylene-THF = (6R)-5,10-methylenetetrahydrofolic acid
  Gly = glycine zwitterion
  L-Ser = L-serine zwitterion
  THF = (6S)-5,6,7,8-tetrahydrofolate(2-)
Follows, from another pathway: dihydrofolate reductase

Step 2: Formate--tetrahydrofolate ligase
Reaction: THF + ATP + HCOOH -> ADP + Pi + 10-formyl-THF
Compartment: cytosol
Catalyst: Homologues of formate--tetrahydrofolate ligase (LOC_OS09G27420.1), formate-tetrahydrofolate ligase activity (EC 6.3.4.3)
Where:
  HCOOH = formate
  10-formyl-THF = 10-formyltetrahydrofolate(2-)
  Homologues of formate--tetrahydrofolate ligase (LOC_OS09G27420.1) = any of LOC109335783, LOC109346515
Follows, from another pathway: Glycine hydroxymethyltransferase
Followed by: step 3

Step 3: an N10-formyl-tetrahydrofolate+L-glutamate+ATP->an N10-formyl-tetrahydrofolate+ADP+phosphate
Reaction: an N10-formyl-tetrahydrofolate + L-Glu + ATP -> an N10-formyl-tetrahydrofolate + ADP + Pi
Compartment: cytosol
Catalyst: tetrahydrofolate synthase, tetrahydrofolylpolyglutamate synthase activity (EC 6.3.2.17)
Where:
  L-Glu = L-glutamate(1-)
  tetrahydrofolate synthase = any of LOC109345097, LOC109349954

Step 4: folylpolyglutamate synthetase
Reaction: ATP + a tetrahydrofolate polyglutamate + L-Glu -> ADP + Pi + a tetrahydrofolate polyglutamate
Compartment: cytosol
Catalyst: tetrahydrofolate synthase, tetrahydrofolylpolyglutamate synthase activity (EC 6.3.2.17)
Follows, from another pathway: Glycine hydroxymethyltransferase; dihydrofolate reductase

Step 5: a 5,10-methylene-tetrahydrofolate+L-glutamate+ATP->a 5,10-methylene-tetrahydrofolate+phosphate+ADP
Reaction: 5,10-methylenetetrahydrofolate(2-) + L-Glu + ATP -> 5,10-methylenetetrahydrofolate(2-) + Pi + ADP
Compartment: cytosol
Catalyst: tetrahydrofolate synthase, tetrahydrofolylpolyglutamate synthase activity (EC 6.3.2.17)
Where:
  5,10-methylenetetrahydrofolate(2-) = (6R)-5,10-methylenetetrahydrofolate(2-)
Follows, from another pathway: Glycine hydroxymethyltransferase

Participating genes (4): LOC109335783, LOC109345097, LOC109346515, LOC109349954

These steps make up the pathway: Folate polyglutamylation I
Plant Reactome R-LAN-1119617; GO: tetrahydrofolylpolyglutamate biosynthetic process (GO:0046901)

Parent pathway: Cofactor biosyntheses